Organism: Cutaneotrichosporon oleaginosum. Proteins placed by automatic annotation (unreviewed entries).

Sub-pathway: nicotinate D-ribonucleotide from nicotinate
Step 1 of 1: nicotinate phosphoribosyltransferase (EC 6.3.4.21). Genes: CC85DRAFT_117953 (A0A0J0XKC2)
  5-phospho-alpha-D-ribose 1-diphosphate + nicotinate + ATP + H2O = nicotinate beta-D-ribonucleotide + ADP + phosphate + diphosphate [RHEA:36163]

Sub-pathway: quinolinate from L-kynurenine
Step 1 of 3: kynurenine 3-monooxygenase (EC 1.14.13.9). Genes: BNA4 (CC85DRAFT_196286, A0A0J0XEE6)
  L-kynurenine + NADPH + O2 + H(+) = 3-hydroxy-L-kynurenine + NADP(+) + H2O [RHEA:20545]
Step 2 of 3: kynureninase (EC 3.7.1.3). Genes: BNA5 (CC85DRAFT_257419, A0A0J0XT77)
  L-kynurenine + H2O = anthranilate + L-alanine + H(+) [RHEA:16813]
  3-hydroxy-L-kynurenine + H2O = 3-hydroxyanthranilate + L-alanine + H(+) [RHEA:25143]
Step 3 of 3: 3-hydroxyanthranilate 3,4-dioxygenase (EC 1.13.11.6). Genes: BNA1 (CC85DRAFT_288147, A0A0J0XFG2)
  3-hydroxyanthranilate + O2 = (2Z,4Z)-2-amino-3-carboxymuconate 6-semialdehyde [RHEA:17953]

Sub-pathway: nicotinate D-ribonucleotide from quinolinate
Step 1 of 1: nicotinate-nucleotide diphosphorylase (carboxylating) (EC 2.4.2.19). Genes: CC85DRAFT_285794 (A0A0J0XM63)
  nicotinate beta-D-ribonucleotide + CO2 + diphosphate = quinolinate + 5-phospho-alpha-D-ribose 1-diphosphate + 2 H(+) [RHEA:12733]

Sub-pathway: deamido-NAD(+) from nicotinate D-ribonucleotide
Step 1 of 1: nicotinate-nucleotide adenylyltransferase (EC 2.7.7.18); nicotinamide-nucleotide adenylyltransferase (EC 2.7.7.1). Genes: CC85DRAFT_239009 (A0A0J0XZH8)
  nicotinate beta-D-ribonucleotide + ATP + H(+) = deamido-NAD(+) + diphosphate [RHEA:22860]
  beta-nicotinamide D-ribonucleotide + ATP + H(+) = diphosphate + NAD(+) [RHEA:21360]

Sub-pathway: NAD(+) from deamido-NAD(+) (L-Gln route)
Step 1 of 1: NAD(+) synthase (glutamine-hydrolyzing) (EC 6.3.5.1). Genes: CC85DRAFT_277444 (A0A0J0XHW1)
  deamido-NAD(+) + L-glutamine + ATP + H2O = L-glutamate + AMP + diphosphate + NAD(+) + H(+) [RHEA:24384]

Pathway: NAD(+) biosynthesis (cofactor biosynthesis) in Cutaneotrichosporon oleaginosum.
